Organism: Homo sapiens

Predicted complexes listed under this subunit:
[this subunit], SNX13 [hu.MAP3]
TLCD2, [this subunit] [hu.MAP3]
[this subunit], TSPAN9 [hu.MAP3]
[this subunit], LRTM2, ALG14 [hu.MAP3]
[this subunit], TSPAN9, ALG14 [hu.MAP3]
[this subunit], TSPAN9, SNX13 [hu.MAP3]
TLCD2, [this subunit], TSPAN9 [hu.MAP3]
TLCD2, [this subunit], SLC6A20 [hu.MAP3]
[this subunit], CD53, LRTM2, ALG14 [hu.MAP3]

Subunit: TSPAN1